Pyruvate metabolism in Bacillus vireti DSM 15602
Subsystem of EMBL GEMs Bacillus vireti DSM 15602, a genome-scale metabolic model of Bacillus vireti DSM 15602. It holds 10 reactions and 8 genes.
The model file names no subsystems; reactions are grouped by the subsystem or pathway that their identifiers have in BiGG, VMH, KEGG or MetaCyc, so a group may be only a fragment of its pathway.

reaction | equation | compartment | EC | gene rule | PMID
Acetate kinase | Acetate + ATP <-> Acetyl phosphate + ADP | cytosol | 2.7.2.15 | WP_024028606.1 | -
Phosphotransacetylase | Acetyl-CoA + Phosphate <-> Acetyl phosphate + CoA | cytosol | 2.3.1.8 | WP_024027441.1 | -
Acetyl-CoA synthetase | Acetate + ATP + CoA -> Acetyl-CoA + AMP + Diphosphate | cytosol | 6.2.1.1 | WP_024030760.1 | -
Acetaldehyde dehydrogenase (acetylating) | Acetaldehyde + CoA + NAD+ <-> Acetyl-CoA + H+ + NADH | cytosol | 1.2.1.10 | WP_024028837.1 or WP_034723869.1 | -
Aldose reductase (acetol) | Acetol + H+ + NADPH -> (S)-Propane-1,2-diol + NADP+ | cytosol | - | - | -
D-lactate dehydrogenase | D-Lactate + NAD+ <-> H+ + NADH + Pyruvate | cytosol | 1.1.1.28 | - | -
Pyruvate formate lyase | CoA + Pyruvate -> Acetyl-CoA + Formate | cytosol | 2.3.1.54 | WP_024029301.1 | -
Oxaloacetate decarboxylase | H+ + Oxaloacetate -> CO2 + Pyruvate | cytosol | 4.1.1.3 | WP_024029181.1 | -
Alcohol dehydrogenase  reverse rxn  acetaldehyde   ethanol | Acetaldehyde + H+ + NADH -> Ethanol + NAD+ | cytosol | 1.1.1.71 | WP_034724837.1 | -
Alcohol dehydrogenase (ethanol) | Ethanol + NAD+ <-> Acetaldehyde + H+ + NADH | cytosol | 1.1.1.71 | WP_034724837.1 | -